Organism: Probosciger aterrimus. Proteins placed by automatic annotation (unreviewed entries).

Sub-pathway: L-cysteine from L-homocysteine and L-serine
Step 1 of 2: cystathionine beta-synthase (EC 4.2.1.22). Genes: Cbs_4 (PROATE_R00877, A0A7K5FXE3)
  L-homocysteine + L-serine = L,L-cystathionine + H2O [RHEA:10112]
Step 2 of 2: cystathionine gamma-lyase (EC 4.4.1.1); homocysteine desulfhydrase (EC 4.4.1.2). Genes: Cth_1 (PROATE_R07132, A0A7K5G0V3)
  L,L-cystathionine + H2O = 2-oxobutanoate + L-cysteine + NH4(+) [RHEA:14005]
  L-homoserine = 2-oxobutanoate + NH4(+) [RHEA:24923]
  L-homocysteine + H2O = 2-oxobutanoate + hydrogen sulfide + NH4(+) + H(+) [RHEA:14501]
  L-cysteine + H2O = hydrogen sulfide + pyruvate + NH4(+) + H(+) [RHEA:24931]
  L-selenocystathionine + H2O = L-selenocysteine + 2-oxobutanoate + NH4(+) [RHEA:31151]

Not placed at a step:
Other members. Genes: Cth_0 (PROATE_R15438, A0A7K5G165)

Pathway: L-cysteine biosynthesis (amino-acid biosynthesis) in Probosciger aterrimus.
